A KEGG organism pathway
Organism: Domibacillus sp. DTU_2020_1001157_1_SI_ALB_TIR_016 (Prokaryotes > Bacteria > Bacilli > Domibacillus)
Genes are placed on KEGG's reference pathway by orthology. The organism may not use every step.

Reactions
- di-trans,poly-cis-Undecaprenyl diphosphate => di-trans,poly-cis-Undecaprenyl phosphate. di-trans,poly-cis-Undecaprenyl diphosphate + H2O <=> di-trans,poly-cis-Undecaprenyl phosphate + Orthophosphate (R05627, EC 3.6.1.27). Catalysed by undecaprenyl-diphosphatase: bacA (RRU94_07365), RRU94_11370; undecaprenyl-diphosphatase: RRU94_16305.
- UDP-N-acetyl-D-glucosamine + di-trans,poly-cis-Undecaprenyl phosphate => N-Acetyl-alpha-D-glucosaminyl-diphospho-ditrans,octacis-undecaprenol. UDP-N-acetyl-D-glucosamine + di-trans,poly-cis-Undecaprenyl phosphate <=> N-Acetyl-alpha-D-glucosaminyl-diphospho-ditrans,octacis-undecaprenol + UMP (R12859, EC 2.7.8.33). Catalysed by UDP-GlcNAc:undecaprenyl-phosphate/decaprenyl-phosphate GlcNAc-1-phosphate transferase: RRU94_10725.
- N-Acetyl-alpha-D-glucosaminyl-diphospho-ditrans,octacis-undecaprenol + UDP-N-acetyl-D-mannosamine => N-Acetyl-beta-D-mannosaminyl-(1->4)-N-acetyl-alpha-D-glucosaminyl-diphospho-ditrans,octacis-undecaprenol. UDP-N-acetyl-D-mannosamine + N-Acetyl-alpha-D-glucosaminyl-diphospho-ditrans,octacis-undecaprenol <=> N-Acetyl-beta-D-mannosaminyl-(1->4)-N-acetyl-alpha-D-glucosaminyl-diphospho-ditrans,octacis-undecaprenol + UDP (R06129, EC 2.4.1.187). Catalysed by N-acetylglucosaminyldiphosphoundecaprenol N-acetyl-beta-D-mannosaminyltransferase: RRU94_07460, RRU94_10095.
- N-Acetyl-beta-D-mannosaminyl-(1->4)-N-acetyl-alpha-D-glucosaminyl-diphospho-ditrans,octacis-undecaprenol + CDP-glycerol => 4-O-[(2R)-1-Glycerophospho]-N-acetyl-beta-D-mannosaminyl-(1->4)-N-acetyl-alpha-D-glucosaminyl-diphospho-ditrans,octacis-undecaprenol. CDP-glycerol + N-Acetyl-beta-D-mannosaminyl-(1->4)-N-acetyl-alpha-D-glucosaminyl-diphospho-ditrans,octacis-undecaprenol <=> CMP + 4-O-[(2R)-1-Glycerophospho]-N-acetyl-beta-D-mannosaminyl-(1->4)-N-acetyl-alpha-D-glucosaminyl-diphospho-ditrans,octacis-undecaprenol (R12860, EC 2.7.8.44). Catalysed by teichoic acid glycerol-phosphate primase: RRU94_07440.
- CDP-glycerol + 4-O-[(2R)-1-Glycerophospho]-N-acetyl-beta-D-mannosaminyl-(1->4)-N-acetyl-alpha-D-glucosaminyl-diphospho-ditrans,octacis-undecaprenol => PolyGroP-WTA. n CDP-glycerol + 4-O-[(2R)-1-Glycerophospho]-N-acetyl-beta-D-mannosaminyl-(1->4)-N-acetyl-alpha-D-glucosaminyl-diphospho-ditrans,octacis-undecaprenol <=> n CMP + PolyGroP-WTA (R12861, EC 2.7.8.12). Catalysed by CDP-glycerol glycerophosphotransferase: RRU94_07450.
- UDP-N-acetyl-alpha-D-glucosamine => UDP-2-acetamido-4-dehydro-2,6-dideoxyglucose. UDP-N-acetyl-alpha-D-glucosamine <=> UDP-2-acetamido-4-dehydro-2,6-dideoxyglucose + H2O (R10266, EC 4.2.1.135). Catalysed by UDP-N-acetylglucosamine 4,6-dehydratase: RRU94_10205, RRU94_10350.
- Phosphatidylglycerol + Glc2-DAG => GroP-Glc2DAG. Phosphatidylglycerol + Glc2-DAG <=> 1,2-Diacyl-sn-glycerol + GroP-Glc2DAG (R12900, EC 2.7.8.20). Catalysed by lipoteichoic acid synthase: RRU94_14485, RRU94_21055.
- Phosphatidylglycerol + GroP-Glc2DAG => Polyglycerolphosphate lipoteichoic acid. n Phosphatidylglycerol + GroP-Glc2DAG <=> n 1,2-Diacyl-sn-glycerol + Polyglycerolphosphate lipoteichoic acid (R12901). Catalysed by lipoteichoic acid synthase: RRU94_14485, RRU94_21055.
- Phosphatidylglycerol + GroP-Gal-Glc-DAG => Polyglycerolphosphate lipoteichoic acid. n Phosphatidylglycerol + GroP-Gal-Glc-DAG <=> n 1,2-Diacyl-sn-glycerol + Polyglycerolphosphate lipoteichoic acid (R12813). Catalysed by lipoteichoic acid synthase: RRU94_14485, RRU94_21055.

Other genes on the map
- RRU94_10730: LCP family protein [K01005; EC 2.7.8.-]

Name of this pathway: Teichoic acid biosynthesis - Domibacillus sp. DTU_2020_1001157_1_SI_ALB_TIR_016
KEGG pathway dom00552
Class: Metabolism > Glycan biosynthesis and metabolism
